Polypeptide chain elongation in Lutimaribacter pacificus

Class: Protein biosynthesis. Proteins placed by automatic annotation (unreviewed entries).

Other members. Genes: efp (SAMN05444142_101653, A0A1H0BG66)
